Organism: Phyllostachys edulis
Source: MapMan bin assignment (PLAZA 5.0)

Genes assigned to this bin (2):
- PH02Gene22043
- PH02Gene37231

MapMan bin: Lipid metabolism > glycerolipid biosynthesis > diacylglycerol > phosphatidate phosphatase (LPP-epsilon)
Identifier: 5.2.2.4
Parent bin: Lipid metabolism > glycerolipid biosynthesis > diacylglycerol
